A KEGG organism pathway
Organism: Eutypa lata (Eukaryotes > Fungi > Ascomycetes > Sordariomycetes)
The steps and any description are KEGG's general ones. This genome's genes are matched to them by orthology.
Only part of this genome's gene assignments is listed here.

Reactions:
5-Oxopentanoate <=> Glutarate. 5-Oxopentanoate + NAD+ + H2O <=> Glutarate + NADH + H+ (R02401, EC 1.2.1.20). Catalysed by succinate-semialdehyde dehydrogenase / glutarate-semialdehyde dehydrogenase: UCREL1_3357, UCREL1_7477.
Glutaryl-CoA => Crotonoyl-CoA. Glutaryl-CoA + Electron-transferring flavoprotein <=> Crotonoyl-CoA + Reduced electron-transferring flavoprotein + CO2 (R02488, EC 1.3.8.6). Catalysed by glutaryl-CoA dehydrogenase: UCREL1_9119.
Crotonoyl-CoA => (S)-3-Hydroxybutanoyl-CoA. (S)-3-Hydroxybutanoyl-CoA <=> Crotonoyl-CoA + H2O (R03026, EC 4.2.1.17). Catalysed by enoyl-CoA hydratase: UCREL1_536, UCREL1_6082.
(S)-3-Hydroxybutanoyl-CoA <=> Acetoacetyl-CoA. (S)-3-Hydroxybutanoyl-CoA + NAD+ <=> Acetoacetyl-CoA + NADH + H+ (R01975, EC 1.1.1.35). Catalysed by 3-hydroxyacyl-CoA dehydrogenase: UCREL1_1123.
Acetoacetyl-CoA => Acetyl-CoA. 2 Acetyl-CoA <=> CoA + Acetoacetyl-CoA (R00238, EC 2.3.1.9). Catalysed by acetyl-CoA C-acetyltransferase: UCREL1_2449, UCREL1_5093.
[Dihydrolipoyllysine-residue succinyltransferase] S-glutaryldihydrolipoyllysine => Glutaryl-CoA. Glutaryl-CoA + Enzyme N6-(dihydrolipoyl)lysine <=> CoA + [Dihydrolipoyllysine-residue succinyltransferase] S-glutaryldihydrolipoyllysine (R02571, EC 2.3.1.61). Catalysed by 2-oxoglutarate dehydrogenase E2 component (dihydrolipoamide succinyltransferase): UCREL1_3401.
Enzyme N6-(dihydrolipoyl)lysine => Enzyme N6-(lipoyl)lysine. Enzyme N6-(dihydrolipoyl)lysine + NAD+ <=> Enzyme N6-(lipoyl)lysine + NADH + H+ (R07618, EC 1.8.1.4). Catalysed by dihydrolipoyl dehydrogenase: UCREL1_3410.
L-Lysine <=> (3S)-3,6-Diaminohexanoate (R00461, EC 5.4.3.2). Catalysed by lysine 2,3-aminomutase: UCREL1_7500.
L-Lysine => N6-(L-1,3-Dicarboxypropyl)-L-lysine. N6-(L-1,3-Dicarboxypropyl)-L-lysine + NAD+ + H2O <=> L-Lysine + 2-Oxoglutarate + NADH + H+ (R00715, EC 1.5.1.7). Catalysed by saccharopine dehydrogenase (NAD+, L-lysine forming): UCREL1_5874.
N6-(L-1,3-Dicarboxypropyl)-L-lysine <=> L-2-Aminoadipate 6-semialdehyde. N6-(L-1,3-Dicarboxypropyl)-L-lysine + NADP+ + H2O <=> L-Glutamate + L-2-Aminoadipate 6-semialdehyde + NADPH + H+ (R02315, EC 1.5.1.10). Catalysed by saccharopine dehydrogenase (NADP+, L-glutamate forming): UCREL1_7945, UCREL1_8042.
L-Pipecolate => (S)-2,3,4,5-Tetrahydropyridine-2-carboxylate. L-Pipecolate + Oxygen <=> (S)-2,3,4,5-Tetrahydropyridine-2-carboxylate + Hydrogen peroxide (R02204, EC 1.5.3.7). Catalysed by sarcosine oxidase / L-pipecolate oxidase: UCREL1_1042, UCREL1_11679, UCREL1_163, UCREL1_2030, UCREL1_3005, UCREL1_3497, UCREL1_5977, UCREL1_7667, UCREL1_9794.
Protein lysine => Protein N6-methyl-L-lysine. Protein lysine + S-Adenosyl-L-methionine <=> Protein N6-methyl-L-lysine + S-Adenosyl-L-homocysteine (R03875, EC 2.1.1.354, 2.1.1.355, 2.1.1.359, 2.1.1.360). Catalysed by [histone H3]-lysine4 N-trimethyltransferase ASH1L: UCREL1_654; [histone H3]-lysine9 N-trimethyltransferase SUV39H: UCREL1_2940; [histone H3]-lysine4 N-trimethyltransferase SETD1: UCREL1_3105; [histone H3]-lysine79 N-trimethyltransferase: UCREL1_8381; [histone H3]-lysine36 N-trimethyltransferase: UCREL1_10278.
Protein N6-methyl-L-lysine => Protein N6,N6-dimethyl-L-lysine. S-Adenosyl-L-methionine + Protein N6-methyl-L-lysine <=> S-Adenosyl-L-homocysteine + Protein N6,N6-dimethyl-L-lysine (R04866, EC 2.1.1.354, 2.1.1.355, 2.1.1.359, 2.1.1.360, 2.1.1.362). Catalysed by [histone H3]-lysine4 N-trimethyltransferase ASH1L: UCREL1_654; [histone H3]-lysine9 N-trimethyltransferase SUV39H: UCREL1_2940; [histone H3]-lysine4 N-trimethyltransferase SETD1: UCREL1_3105; [histone H3]-lysine79 N-trimethyltransferase: UCREL1_8381; [histone H4]-N-methyl-L-lysine20 N-methyltransferase: UCREL1_6230; [histone H3]-lysine36 N-trimethyltransferase: UCREL1_10278.
Protein N6,N6-dimethyl-L-lysine => Protein N6,N6,N6-trimethyl-L-lysine. S-Adenosyl-L-methionine + Protein N6,N6-dimethyl-L-lysine <=> S-Adenosyl-L-homocysteine + Protein N6,N6,N6-trimethyl-L-lysine (R04867, EC 2.1.1.354, 2.1.1.355, 2.1.1.359, 2.1.1.360). Catalysed by [histone H3]-lysine4 N-trimethyltransferase ASH1L: UCREL1_654; [histone H3]-lysine9 N-trimethyltransferase SUV39H: UCREL1_2940; [histone H3]-lysine4 N-trimethyltransferase SETD1: UCREL1_3105; [histone H3]-lysine79 N-trimethyltransferase: UCREL1_8381; [histone H3]-lysine36 N-trimethyltransferase: UCREL1_10278.
N6,N6,N6-Trimethyl-L-lysine => (3S)-3-Hydroxy-N6,N6,N6-trimethyl-L-lysine. N6,N6,N6-Trimethyl-L-lysine + 2-Oxoglutarate + Oxygen <=> (3S)-3-Hydroxy-N6,N6,N6-trimethyl-L-lysine + Succinate + CO2 (R03451, EC 1.14.11.8). Catalysed by trimethyllysine dioxygenase: UCREL1_4731.
4-Trimethylammoniobutanal => 4-Trimethylammoniobutanoate. 4-Trimethylammoniobutanal + NAD+ + H2O <=> 4-Trimethylammoniobutanoate + NADH + H+ (R03283, EC 1.2.1.3). Catalysed by aldehyde dehydrogenase (NAD+): UCREL1_10039, UCREL1_10809, UCREL1_1222, UCREL1_1407, UCREL1_1700, UCREL1_4526, UCREL1_4791, UCREL1_8113.

Name of this pathway: Lysine degradation - Eutypa lata
KEGG pathway ela00310
Class: Metabolism > Amino acid metabolism
